Pathway: Ribosome - Leisingera caerulea
KEGG pathway lcae03010
Organism: Leisingera caerulea (Prokaryotes > Bacteria > Alphaproteobacteria > Leisingera)
Genes are placed on KEGG's reference pathway by orthology. The organism may not use every step.
Class: Genetic Information Processing > Translation

[Genes]
* rpsA (K3721_15630): 30S ribosomal protein S1 [K02945]
* rpsB (K3721_08295): 30S ribosomal protein S2 [K02967]
* rpsC (K3721_01125): 30S ribosomal protein S3 [K02982]
* rpsD (K3721_04410): 30S ribosomal protein S4 [K02986]
* rpsE (K3721_01200): 30S ribosomal protein S5 [K02988]
* rpsF (K3721_07595): 30S ribosomal protein S6 [K02990]
* rpsG (K3721_15990): 30S ribosomal protein S7 [K02992]
* rpsH (K3721_01185): 30S ribosomal protein S8 [K02994]
* rpsI (K3721_09235): 30S ribosomal protein S9 [K02996]
* rpsJ (K3721_01085): 30S ribosomal protein S10 [K02946]
* rpsK (K3721_01250): 30S ribosomal protein S11 [K02948]
* rpsL (K3721_15995): 30S ribosomal protein S12 [K02950]
* rpsM (K3721_01245): 30S ribosomal protein S13 [K02952]
* rpsN (K3721_01180): 30S ribosomal protein S14 [K02954]
* rpsO (K3721_00130): 30S ribosomal protein S15 [K02956]
* rpsP (K3721_00660): 30S ribosomal protein S16 [K02959]
* rpsQ (K3721_01160): 30S ribosomal protein S17 [K02961]
* rpsR (K3721_07590): 30S ribosomal protein S18 [K02963]
* rpsS (K3721_01115): 30S ribosomal protein S19 [K02965]
* rpsT (K3721_18650): 30S ribosomal protein S20 [K02968]
* rpsU (K3721_02665): 30S ribosomal protein S21 [K02970]
* rplA (K3721_16030): 50S ribosomal protein L1 [K02863]
* rplB (K3721_01110): 50S ribosomal protein L2 [K02886]
* rplC (K3721_01090): 50S ribosomal protein L3 [K02906]
* rplD (K3721_01095): 50S ribosomal protein L4 [K02926]
* rplE (K3721_01175): 50S ribosomal protein L5 [K02931]
* rplF (K3721_01190): 50S ribosomal protein L6 [K02933]
* rplL (K3721_16020): 50S ribosomal protein L7/L12 [K02935]
* rplI (K3721_07585): 50S ribosomal protein L9 [K02939]
* rplJ (K3721_16025): 50S ribosomal protein L10 [K02864]
* rplK (K3721_16035): 50S ribosomal protein L11 [K02867]
* rplM (K3721_09240): 50S ribosomal protein L13 [K02871]
* rplN (K3721_01165): 50S ribosomal protein L14 [K02874]
* rplO (K3721_01225): 50S ribosomal protein L15 [K02876]
* rplP (K3721_01130): 50S ribosomal protein L16 [K02878]
* rplQ (K3721_01260): 50S ribosomal protein L17 [K02879]
* rplR (K3721_01195): 50S ribosomal protein L18 [K02881]
* rplS (K3721_00625): 50S ribosomal protein L19 [K02884]
* rplT (K3721_02560): 50S ribosomal protein L20 [K02887]
* rplU (K3721_08345): 50S ribosomal protein L21 [K02888]
* rplV (K3721_01120): 50S ribosomal protein L22 [K02890]
* K3721_01100: 50S ribosomal protein L23 [K02892]
* rplX (K3721_01170): 50S ribosomal protein L24 [K02895]
* K3721_15570: 50S ribosomal protein L25/general stress protein Ctc [K02897]
* rpmA (K3721_08340): 50S ribosomal protein L27 [K02899]
* rpmB (K3721_05060): 50S ribosomal protein L28 [K02902]
* rpmC (K3721_01155): 50S ribosomal protein L29 [K02904]
* rpmD (K3721_01205): 50S ribosomal protein L30 [K02907]
* rpmE (K3721_00620): 50S ribosomal protein L31 [K02909]
* rpmF (K3721_10195): 50S ribosomal protein L32 [K02911]
* rpmG (K3721_05745): 50S ribosomal protein L33 [K02913]
* rpmH (K3721_01405): 50S ribosomal protein L34 [K02914]
* rpmI (K3721_02555): 50S ribosomal protein L35 [K02916]
* ykgO (K3721_00275): type [K02919]
* K3721_00335: 16S ribosomal RNA [K01977]
* K3721_03905: 16S ribosomal RNA [K01977]
* K3721_14715: 16S ribosomal RNA [K01977]
* K3721_00515: 16S ribosomal RNA [K01977]
* K3721_14700: 23S ribosomal RNA [K01980]
* K3721_03920: 23S ribosomal RNA [K01980]
* K3721_00530: 23S ribosomal RNA [K01980]
* K3721_00350: 23S ribosomal RNA [K01980]
* rrf (K3721_00535): 5S ribosomal RNA [K01985]
* rrf (K3721_00355): 5S ribosomal RNA [K01985]
* rrf (K3721_03925): 5S ribosomal RNA [K01985]
* rrf (K3721_14695): 5S ribosomal RNA [K01985]
